A KEGG organism pathway
Organism: Solanum lycopersicum (tomato) (Eukaryotes > Plants > Eudicots > Nightshade family)
Derived from the reference map by orthology, which does not show that the pathway is active here.

[Reactions]
  5-Carboxy-2-pentenoyl-CoA => (3S)-3-Hydroxyadipyl-CoA. 5-Carboxy-2-pentenoyl-CoA + H2O <=> (3S)-3-Hydroxyadipyl-CoA (R06942, EC 4.2.1.17). Catalysed by enoyl-CoA hydratase: 101263745.
  (3S)-3-Hydroxyadipyl-CoA => 3-Oxoadipyl-CoA. (3S)-3-Hydroxyadipyl-CoA + NAD+ <=> 3-Oxoadipyl-CoA + NADH + H+ (R06941, EC 1.1.1.157). Catalysed by 3-hydroxybutyryl-CoA dehydrogenase: 101257879.
  Phenylpyruvate <=> L-Phenylalanine. L-Phenylalanine + 2-Oxoglutarate <=> Phenylpyruvate + L-Glutamate (R00694, EC 2.6.1.1, 2.6.1.5, 2.6.1.9). Catalysed by aspartate aminotransferase, chloroplastic: 101261642; tyrosine aminotransferase: 101266674, 101264863, 101250231, 101252470, 101260030, 101249935; histidinol-phosphate aminotransferase: 101260925; aspartate aminotransferase, cytoplasmic: 101244012, 101260072; aspartate aminotransferase, mitochondrial: 101264873, 101244094; bifunctional aspartate aminotransferase and glutamate/aspartate-prephenate aminotransferase: PAT (100736464).
  Phenylpyruvate => 2-Hydroxyphenylacetate. Phenylpyruvate + Oxygen <=> 2-Hydroxyphenylacetate + CO2 (R01372, EC 1.13.11.27). Catalysed by 4-hydroxyphenylpyruvate dioxygenase: 101257377, 101245475.
  Phenylpyruvate <=> 2-Hydroxy-3-phenylpropenoate (R01378, EC 5.3.2.1). Catalysed by phenylpyruvate tautomerase: 101253800, 101255350.
  2-Phenylacetamide => Phenylacetic acid. 2-Phenylacetamide + H2O <=> Phenylacetic acid + Ammonia (R02540, EC 3.5.1.4). Catalysed by amidase: 109119323, 101255659, 101257218, 104644402.
  L-Phenylalanine => trans-Cinnamate. L-Phenylalanine <=> trans-Cinnamate + Ammonia (R00697, EC 4.3.1.24). Catalysed by phenylalanine ammonia-lyase: 101243656, 101243631, PAL3 (101243922), PAL5 (101244220), PAL2 (101249824), 101261892, 101253989, 101246969, 101247265, 112941051.
  L-Phenylalanine => Phenethylamine. L-Phenylalanine <=> Phenethylamine + CO2 (R00699, EC 4.1.1.28, 4.1.1.53). Catalysed by aromatic-L-amino-acid/L-tryptophan decarboxylase: 101251901, 101263431, 101244707; phenylalanine decarboxylase: 101249664, AADC1A (778254), 101263045, AADC1B (778255), 101265461, 101248320, 101248029, hdc (544085), 101248599, 101265757, 101268488, 101265155, 101264847, AADC2 (778256).
  Phenethylamine <=> Phenylacetaldehyde. Phenethylamine + Oxygen + H2O <=> Phenylacetaldehyde + Ammonia + Hydrogen peroxide (R02613, EC 1.4.3.21). Catalysed by primary-amine oxidase: 101253862, cuAO (543808), 101266123, 101253199, 101254319, 101263760.
  L-Phenylalanine => Phenylacetaldehyde. L-Phenylalanine + Oxygen + H2O <=> Phenylacetaldehyde + CO2 + Ammonia + Hydrogen peroxide (R11918, EC 4.1.1.109). Catalysed by phenylacetaldehyde synthase: 101266606.

This pathway is Phenylalanine metabolism - Solanum lycopersicum (tomato).
KEGG pathway sly00360
Class: Metabolism > Amino acid metabolism
